dhurrin biosynthesis

Organism: Oryza nivara
Source: OnivaraCyc enzyme list, placed on PMN pathways by enzyme name (computationally predicted pathway/genome database)

Identifier: PWY-861
Pathway class: Cyanogenic Glucoside Biosynthesis
Evidence in the reference record: computational

Summary (from the reference record of this pathway):
Dhurrin is a cyanogenic glucoside produced by seedlings of Sorghum bicolor. It functions as a plant defense compound. [PMID 11312134, 10585420]

Steps:
1. L-tyrosine + dioxygen + a reduced [NADPH-hemoprotein reductase] => N-hydroxy-L-tyrosine + H2O + an oxidized [NADPH-hemoprotein reductase] + H+ (EC 1.14.13.41; TYROSINE-N-MONOOXYGENASE-RXN)
   enzyme: tyrosine N-monooxygenase, encoded by ONIVA04G02070, ONIVA04G02400, ONIVA03G25250
2. N-hydroxy-L-tyrosine + dioxygen + a reduced [NADPH-hemoprotein reductase] => N,N-dihydroxy-L-tyrosine + an oxidized [NADPH-hemoprotein reductase] + H2O (EC 1.14.13.41; RXN-7748)
   enzyme: tyrosine N-monooxygenase, encoded by ONIVA04G02070, ONIVA04G02400, ONIVA03G25250
3. H+ + N,N-dihydroxy-L-tyrosine => (E)-4-hydroxyphenylacetaldehyde oxime + CO2 + H2O (EC 1.14.13.41; RXN-7749)
   enzyme: N,N-dihydroxy-L-tyrosine carboxy-lyase, encoded by ONIVA04G02070, ONIVA04G02400, ONIVA03G25250
4. (E)-4-hydroxyphenylacetaldehyde oxime => (Z)-[(4-hydroxyphenyl)acetaldehyde oxime] (RXN-18144)
   no enzyme is linked to this step in the database
5. (Z)-[(4-hydroxyphenyl)acetaldehyde oxime] => 4-hydroxyphenylacetonitrile + H2O (RXN-12240)
   no enzyme is linked to this step in the database
6. 4-hydroxyphenylacetonitrile + dioxygen + a reduced [NADPH-hemoprotein reductase] => (S)-4-hydroxymandelonitrile + H2O + an oxidized [NADPH-hemoprotein reductase] (EC 1.14.13.42; 1.14.13.42-RXN)
   enzyme: hydroxyphenylacetonitrile 2-monooxygenase, encoded by ONIVA05G29230, ONIVA11G11140, ONIVA11G11160, ONIVA11G11190, ONIVA04G14400, ONIVA09G18350, ONIVA03G43130, ONIVA03G24960, ONIVA03G24970
7. UDP-α-D-glucose + (S)-4-hydroxymandelonitrile => H+ + UDP + dhurrin (EC 2.4.1.85; RXN-743)
   enzyme: UDP-glucose:p-hydroxymandelonitrile-O-glucosyltransferase, encoded by ONIVA06G08880, ONIVA02G23960, ONIVA11G12360

Genes (15): ONIVA04G02070, ONIVA04G02400, ONIVA03G25250, ONIVA05G29230, ONIVA11G11140, ONIVA11G11160, ONIVA11G11190, ONIVA04G14400, ONIVA09G18350, ONIVA03G43130, ONIVA03G24960, ONIVA03G24970, ONIVA06G08880, ONIVA02G23960, ONIVA11G12360
